1499973.35 (emmamglass/ProbioticsAndWomensHealth), a genome-scale metabolic model of Escherichia marmotae: subsystems with one or two reactions
The model file names no subsystems; reactions are grouped by the subsystem or pathway that their identifiers have in BiGG, VMH, KEGG or MetaCyc, so a group may be only a fragment of its pathway.
The model names genes by KEGG entries, such as kbs:EPA93_33540. These are probably homologs, not this organism's own genes.

- Cholesterol + NAD <=> Cholestenone + NADH + H+ in the cytosol. Cholesterol:Nad+ 3-Oxidoreductase (EC 1.1.1.145, 5.3.3.1), encoded by kbs:EPA93_33540.
- 1,4-Androstadiene-3,17-dione + NADH + O2 + H+ => 9alpha-Hydroxyandrosta-1,4-diene-3,17-dione + H2O + NAD in the cytosol. Androsta-1,4-Diene-3,17-Dione,Nadh:Oxygen Oxidoreductase (9Alpha-Hydroxylating) (EC 1.14.13.142), encoded by svt:SVTN_35880.
Subsystem: Steroid degradation

- Ornithine <=> D-Ornithine in the cytosol. Ornithine Racemase (EC 5.1.1.10, 5.1.1.12, 5.1.1.9), encoded by aft:BBF96_00440.
Subsystem: D-Arginine and D-ornithine metabolism

- Phosphoenolpyruvate + Glycerone => Pyruvate + Glycerone-phosphate in the cytosol. Phosphoenolpyruvate:glycerone phosphotransferase (EC 2.7.1.121), encoded by cfi:Celf_1487 or ecv:APECO1_2104 or eal:EAKF1_ch1524 or ema:C1192_06145 or ema:C1192_06135 or sfw:WN53_04215 or mts:MTES_0397 or ema:C1192_06140 or frp:AX769_12110.
Subsystem: glycerol degradation V

- NAD + CoA + Pyruvate <=> NADH + CO2 + Acetyl-CoA in the cytosol. Pyruvate Dehydrogenase (EC 1.2.1.-, 1.2.1.M10, 1.2.4.1), encoded by ema:C1192_12400 or ecf:ECH74115_0123 or bgq:X265_13470 or ema:C1192_12405.
Subsystem: pyruvate fermentation to acetate and lactate I

- Dephospho-CoA + ATP <=> 2'-(5''-triphosphoribosyl)-3'-dephospho-CoA + Adenine in the cytosol. Atp:3'-Dephospho-Coa 5-Triphosphoribosyltransferase (EC 2.4.2.52, 2.7.8.25), encoded by ema:C1192_09645 or adp:NCTC12871_00519 or auh:AWM75_07060.
Subsystem: citrate lyase activation

- NAD + CoA + 2-Oxoglutarate <=> NADH + CO2 + Succinyl-CoA in the cytosol. 2-Oxoglutarate dehydrogenase complex (EC 1.2.1.M9, 1.2.4.2, 1.8.1.4), encoded by ema:C1192_09065 or ecf:ECH74115_0123 or ema:C1192_09060 or bgq:X265_13470.
Subsystem: superpathway of cytosolic glycolysis (plants), pyruvate dehydrogenase and TCA cycle

- N-Cyclohexylformamide + H+ <=> Cyclohexyl isocyanide + H2O in the cytosol. N-cyclohexylformamide hydro-lyase (EC 4.2.1.103), encoded by aja:AJAP_16760.
- 2-Oxepanone + H2O => 6-Hydroxyhexanoate + H+ in the cytosol. epsilon-Caprolactone lactonohydrolase (EC 3.1.1.-, 3.1.1.17), encoded by kphy:AOZ06_24390 or lmoi:VV02_16325 or lmoi:VV02_08280 or atn:FM020_16520.
Subsystem: Caprolactam degradation

- Benzoyl acetyl-CoA + CoA <=> Benzoyl-CoA + Acetyl-CoA in the cytosol. R05506 (EC 2.3.1.-, 2.3.1.16), encoded by ema:C1192_00070 or ecm:EcSMS35_4226.
Subsystem: Ethylbenzene degradation

- H2O + H+ + 5-Methylthioadenosine <=> 5'-Deoxy-5'-methylthioinosine + NH3 in the cytosol. S-Methyl-5'-Thioadenosine Amidohydrolase (EC 3.5.4.31), encoded by barc:AOA65_0827.
Subsystem: S-methyl-5'-thioadenosine degradation III

- CMP-KDO + kdo2-lipid iva <=> Kdo3-lipid IVA + CMP + H+ in the cytosol. Cmp-3-Deoxy-D-Manno-Oct-2-Ulosonate:(Kdo)2-Lipid Iva 3-Deoxy-D-Manno-Oct-2-Ulosonate Transferase [(2->8) Glycosidic Bond-Forming] (EC 2.4.99.14), encoded by ema:C1192_17465 or hhl:Halha_2401 or hor:Hore_18890.
Subsystem: Kdo transfer to lipid IVA III (Chlamydia)

- L-Alanine <=> D-Alanine in the cytosol. ALAR (EC 5.1.1.1), encoded by ema:C1192_02980 or rrs:RoseRS_2559 or ema:C1192_18610.
- ATP + 2 D-Alanine => ADP + Phosphate + H+ + Ala-Ala in the cytosol. ALAALAr (EC 6.3.2.4), encoded by ema:C1192_12510 or ema:C1192_10755 or gme:Gmet_0415.
Subsystem: D-Alanine metabolism

- Undecaprenyl phosphate alpha-L-Ara4FN + H2O <=> Undecaprenyl phosphate alpha-L-Ara4N + Formate in the cytosol. 4-Deoxy-4-Formamido-L-Arabinose-Phosphoundecaprenol Amidohydrolase (EC 3.5.1.-), encoded by ema:C1192_00605.
Subsystem: polymyxin resistance

- Estrone 3-sulfate + H2O => Estrone + Sulfate + H+ in the cytosol. Estrone 3-sulfate sulfohydrolase (EC 3.1.6.1, 3.1.6.2), encoded by vir:X953_15095 or pcay:FRD00_07775 or gim:F1728_19830.
Subsystem: Steroid hormone biosynthesis

- H+ + H2CO3 <=> H2O + CO2 in the cytosol. Carbonic acid hydro-lyase (EC 4.2.1.1), encoded by asip:AQUSIP_11000 or eal:EAKF1_ch1291 or asol:BEN76_11875 or dey:HYN24_00520.
Subsystem: cyanate degradation

- Isochorismate + H2O <=> 2,3-Dihydroxy-2,3-dihydrobenzoate + Pyruvate in the cytosol. Isochorismate pyruvate-hydrolase (EC 3.3.2.1), encoded by ema:C1192_09735.
- NAD + 2,3-Dihydroxy-2,3-dihydrobenzoate => 2,3-Dihydroxybenzoate + NADH + H+ in the cytosol. (2S,3S)-2,3-dihydro-2,3-dihydroxybenzoate:NAD+ oxidoreductase (EC 1.3.1.28), encoded by ema:C1192_09730.
Subsystem: Biosynthesis of siderophore group nonribosomal peptides

- Acetate + Lactoyl-CoA <=> Acetyl-CoA + L-Lactate in the cytosol. rxn03798 (EC 2.8.3.1), encoded by ema:C1192_18950 or ema:C1192_18595.
- Acrylamide + H2O => Acrylate + NH3 in the cytosol. Acrylamidase (EC 3.5.1.4), encoded by lagg:B0E33_10030 or vei:Veis_0353.
Subsystem: Styrene degradation

- 2-Trimethylaminoethylphosphonate + CTP <=> CMP-2-trimethylaminoethylphosphonate + PPi + H+ in the cytosol. CTP:choline-phosphate cytidylyltransferase (EC 2.7.7.15), encoded by ema:C1192_11505.
- Demethylphosphinothricin + Acetyl-CoA <=> N-Adpt + CoA + H+ in the cytosol. acetyl-CoA:demethylphosphinothricin N-acetyltransferase (EC 2.3.1.-, 2.3.1.183), encoded by pmob:HG718_07830.
Subsystem: Phosphonate and phosphinate metabolism

- Dolichyl phosphate + H+ + GDP-mannose <=> Dolichyl phosphate D-mannose + GDP in the cytosol. GDPmannose:dolichyl-phosphate O-beta-D-mannosyltransferase (EC 2.4.1.83), encoded by axo:NH44784_026621 or tac:Ta0760 or roo:G5S37_20580.
Subsystem: N-Glycan biosynthesis

- Aminofructose 6-phosphate + ribose-5-phosphate <=> Iminoerythrose 4-phosphate + Sedoheptulose7-phosphate in the cytosol. 1-deoxy-1-imino-D-erythrose 4-phosphate synthase (EC 2.2.1.1), encoded by ema:C1192_00400 or ema:C1192_20890 or apv:Apar_0129 or ema:C1192_23155 or ema:C1192_00395.
Subsystem: Biosynthesis of ansamycins

- NADPH + FMN + H+ <=> NADP + FMNH2 in the cytosol. FMN reductase (EC 1.5.1.-, 1.5.1.29, 1.5.1.38), encoded by ema:C1192_07515 or ag:BAE07058.
- NAD + FMNH2 <=> NADH + FMN + H+ in the cytosol. FMNH2:NAD+ oxidoreductase (EC 1.5.1.-, 1.5.1.29, 1.5.1.39), encoded by ag:BAE07058 or ema:C1192_16295.
Subsystem: Butirosin and neomycin biosynthesis

- Undecaprenylphosphate + UDP-N-acetylglucosamine <=> Undecaprenyl diphospho N-acetyl-glucosamine + UMP in the cytosol. Udp-N-Acetyl-D-Glucosamine:Undecaprenyl-Phosphate N-Acetyl-D-Glucosamine Phosphotransferase (EC 2.7.8.33), encoded by ema:C1192_16645 or gur:Gura_3046.
Subsystem: enterobacterial common antigen biosynthesis

- (2-Naphthyl)methanol + NAD <=> 2-Naphthaldehyde + NADH + H+ in the cytosol. Alcohol:Nad+ Oxidoreductase (EC 1.1.1.1), encoded by ema:C1192_17690 or ema:C1192_04770 or ema:C1192_10880 or snz:DC008_30700 or ema:C1192_05890.
- 1-Naphthalenemethanol + NAD <=> 1-Naphthaldehyde + NADH + H+ in the cytosol. 1-Hydroxymethylnaphthalene:Nad+ Oxidoreductase (EC 1.1.1.1), encoded by ema:C1192_17690 or ema:C1192_04770 or ema:C1192_10880 or snz:DC008_30700 or ema:C1192_05890.
Subsystem: Naphthalene degradation

- Retinol + NAD <=> Retinal + NADH + H+ in the cytosol. Retinol Dehydrogenase (EC 1.1.1.1, 1.1.1.105), encoded by ema:C1192_04770 or ema:C1192_10880 or snz:DC008_30700.
Subsystem: Retinol metabolism

- 3-Ketolactose + H2O <=> 3-Keto-beta-D-galactose + beta-D-Glucose in the cytosol. 3-Ketolactose Hydrolase (EC 3.2.1.23), encoded by ema:C1192_10950.
Subsystem: lactose degradation II

- D-Ribulose5-phosphate <=> D-Arabinose5-phosphate in the cytosol. D-Arabinose-5-Phosphate Aldose-Ketose-Isomerase (EC 5.3.1.13), encoded by ecp:ECP_3020 or ema:C1192_22110 or ema:C1192_13730.
Subsystem: superpathway of (Kdo)2-lipid A biosynthesis

- Molybdopterin + ATP <=> 5'-O-{[({[(5aR,8R,9aR)-2-amino-4-oxo-6-sulfanyl-7-sulfido-3,5,5a,8,9a,10-hexahydro-4H-pyrano[3,2-g]pteridin-8-yl]methoxy}phosphinato)oxy]phosphinato}adenosine + PPi in the cytosol. ATP:molybdopterin adenylyltransferase (EC 2.7.7.75), encoded by ema:C1192_08415 or rpne:NCTC8284_03738 or ema:C1192_12910.
- Molybdate + 5'-O-{[({[(5aR,8R,9aR)-2-amino-4-oxo-6-sulfanyl-7-sulfido-3,5,5a,8,9a,10-hexahydro-4H-pyrano[3,2-g]pteridin-8-yl]methoxy}phosphinato)oxy]phosphinato}adenosine + H+ <=> Mo-molybdopterin + H2O + AMP in the cytosol. Adenylyl-Molybdopterin:Molybdate Molybdate Transferase (Amp-Forming) (EC 2.10.1.1), encoded by ssal:SPISAL_00235 or aai:AARI_04680 or asa:ASA_3090 or iva:Isova_2221 or ema:C1192_08175.
Subsystem: molybdenum cofactor biosynthesis

- 15(S)-HPETE + 2 GSH => 15(S)-HETE + H2O + Oxidized glutathione in the cytosol. Glutathione: 15-HPETE oxidoreductase (EC 1.11.1.9), encoded by esz:FEM44_23490.
- 5(S)-HPETE + 2 GSH => 5-HETE + H2O + Oxidized glutathione in the cytosol. Glutathione: 5-HPETE oxidoreductase (EC 1.11.1.9), encoded by esz:FEM44_23490.
Subsystem: Arachidonic acid metabolism

- ATP + CoA + Propionate => PPi + AMP + H+ + Propionyl-CoA in the cytosol. Propionate--Coa Ligase (EC 6.2.1.1, 6.2.1.17), encoded by ema:C1192_18695 or ema:C1192_10975 or hyb:Q5W_03760.
Subsystem: beta-alanine biosynthesis II

- Acetoacetate + Succinyl-CoA <=> Succinate + Acetoacetyl-CoA in the cytosol. Succinyl-Coa:Acetoacetate Coa-Transferase (EC 2.8.3.5), encoded by bfv:C628_06315.
Subsystem: Synthesis and degradation of ketone bodies

- O-Acetyl-L-serine + Selenide <=> Acetate + Selenocysteine in the cytosol. O3-Acetyl-L-serine acetate-lyase (adding hydrogen sulfide) (EC 2.5.1.47), encoded by pfla:Pflav_073950 or eco:b2414.
Subsystem: superpathway of seleno-compound metabolism

- (S)-DNPA + 2 H+ <=> 5-Deoxodihydrokalafungin in the cytosol. rxn04527, encoded by sdv:BN159_2506.
Subsystem: Biosynthesis of type II polyketide products

- dTDP-3-amino-2,3,6-trideoxy-D-threo-hexopyranos-4-ulose + S-Adenosyl-L-methionine => dTDP-3-amino-2,3,6-trideoxy-C-methyl-D-erythro-hexopyranos-4-ulose + S-Adenosyl-homocysteine + H+ in the cytosol. rxn04476, encoded by ahm:TL08_05820.
Subsystem: Biosynthesis of vancomycin group antibiotics

- Ribose <=> beta-D-Ribofuranose in the cytosol. D-Ribose Pyranase (EC 5.-.-.-, 5.4.99.-, 5.4.99.62), encoded by ema:C1192_16820.
Subsystem: ribose phosphorylation

- Luteolin 7-O-[beta-D-glucuronosyl-(1->2)-beta-D-glucuronide]-4'-O-beta-D- glucuronide + H2O <=> Luteolin 7-O-beta-D-diglucuronide + beta-D-Glucuronic acid in the cytosol. beta-D-glucuronoside glucuronosohydrolase (EC 3.2.1.31), encoded by ema:C1192_04170.
Subsystem: Flavone and flavonol biosynthesis

- NADP + Propionyl-CoA <=> NADPH + H+ + Acrylyl-CoA in the cytosol. Propanoyl-Coa:Nadp+ 2-Oxidoreductase, Nucleus (EC 1.3.1.-, 1.3.1.84), encoded by ema:C1192_14160.
Subsystem: Carbon fixation pathways in prokaryotes

- H2O + Trehalose 6-phosphate <=> beta-D-Glucose + beta-D-Glucose 6-phosphate in the cytosol. R06113 (EC 3.2.1.122, 3.2.1.93), encoded by ema:C1192_19620.
Subsystem: trehalose degradation I (low osmolarity)

- 3-Hydroxybutanoyl-CoA <=> H2O + Crotonyl-CoA in the cytosol. Atech2 (EC 4.2.1.119, 4.2.1.17, 4.2.1.55), encoded by dex:HWD60_13890.
Subsystem: unsaturated, even numbered fatty acid beta-oxidation

- Pyruvate + L-Aspartate4-semialdehyde => Dihydrodipicolinate + 2 H2O + H+ in the cytosol. L-Aspartate-4-Semialdehyde Hydro-Lyase (Adding Pyruvate And Cyclizing) (EC 4.2.1.52), no gene assigned.
Subsystem: L-lysine biosynthesis I

- 2 Fe2+ [extracellular] <=> 2 Fe2+ [cytosol]. RXN-9458.ce, no gene assigned.
Subsystem: iron reduction and absorption

- 6 Oxidized-ferredoxins + 3 H2O + H2S <=> 6 Reduced-ferredoxins + 6 H+ + Sulfite in the cytosol. SULFITE-REDUCTASE-FERREDOXIN-RXN (EC 1.8.7.1), no gene assigned.
Subsystem: assimilatory sulfate reduction II

- Nitrite [extracellular] + Nitrate [extracellular] <=> Nitrite [cytosol] + Nitrate [cytosol]. nitrate transport in via nitrite antiport, no gene assigned.
Subsystem: nitrate reduction I (denitrification)

- 3 H+ + H2S + L-Aspartate4-semialdehyde + 2 Reduced-ferredoxins <=> H2O + Homocysteine + 2 Oxidized-ferredoxins in the cytosol. rxn41427_c (EC 2.8.1.m), no gene assigned.
Subsystem: L-methionine biosynthesis IV (archaea)